pyridoxal 5'-phosphate salvage II (plants)

Organism: Brachypodium distachyon
Source: BrachypodiumCyc table of 20230103 (computationally predicted pathway/genome database)

Reactions in order:
1. pyridoxine 5'-phosphate + H2O => pyridoxine + phosphate (EC 3.1.3.74; RXN-14181; location: periplasm (sensu Gram-negative Bacteria))
   no enzyme is linked to this step in the database
   follows step 2
2. ATP + pyridoxine => H+ + ADP + pyridoxine 5'-phosphate (EC 2.7.1.35; PNKIN-RXN)
   no enzyme is linked to this step in the database
   follows step 3, 4
3. dioxygen + pyridoxine 5'-phosphate => hydrogen peroxide + pyridoxal 5'-phosphate (EC 1.4.3.5; PNPOXI-RXN)
   enzyme: pyridoxine 5'-phosphate oxidase, encoded by Bradi1g77505, Bradi3g23340
   follows step 4, 5
4. H+ + NADPH + pyridoxal <=> NADP+ + pyridoxine (EC 1.1.1.65; PYRIDOXINE-4-DEHYDROGENASE-RXN)
   enzyme: pyridoxine 4-dehydrogenase, encoded by Bradi1g58210, Bradi1g58220, Bradi3g30847, Bradi4g38440
   follows step 5
5. pyridoxal + ATP => pyridoxal 5'-phosphate + H+ + ADP (EC 2.7.1.35; PYRIDOXKIN-RXN)
   enzyme: pyridoxal kinase, encoded by Bradi4g02640, Bradi5g20751
   follows step 9, 3
6. pyridoxamine 5'-phosphate + H2O => pyridoxamine + phosphate (EC 3.1.3.74; RXN-14046)
   no enzyme is linked to this step in the database
   follows step 8, 7
7. ATP + pyridoxamine => H+ + ADP + pyridoxamine 5'-phosphate (EC 2.7.1.35; PYRAMKIN-RXN)
   no enzyme is linked to this step in the database
   follows step 8
8. dioxygen + H2O + pyridoxamine 5'-phosphate => ammonium + hydrogen peroxide + pyridoxal 5'-phosphate (EC 1.4.3.5; PMPOXI-RXN)
   enzyme: pyridoxamine 5'-phosphate oxidase, encoded by Bradi1g77505, Bradi3g23340
   follows step 6
9. pyridoxal 5'-phosphate + H2O => pyridoxal + phosphate (EC 3.1.3.74; 3.1.3.74-RXN; location: periplasm (sensu Gram-negative Bacteria), cytosol)
   enzyme: pyridoxal phosphatase, encoded by Bradi1g02690, Bradi1g11620, Bradi1g20280, Bradi1g55864, Bradi1g66710, Bradi2g62150, Bradi3g41860
   follows step 5, 3

Genes (15): Bradi1g77505, Bradi3g23340, Bradi1g58210, Bradi1g58220, Bradi3g30847, Bradi4g38440, Bradi4g02640, Bradi5g20751, Bradi1g02690, Bradi1g11620, Bradi1g20280, Bradi1g55864, Bradi1g66710, Bradi2g62150, Bradi3g41860

Identifier: PWY-7204
Synonyms: vitamin B6 salvage (plants)
Pathway class: Vitamin B6 Biosynthesis
Evidence in the reference record: computational

Summary (from the reference record of this pathway):
Vitamin B6 is a group term for pyridoxal (PL), pyridoxine (PN), pyridoxamine (PM) and their 5'-phosphorylated derivatives pyridoxal 5'-phosphate (PLP), pyridoxine 5'-phosphate (PNP) and pyridoxamine 5'-phosphate (PMP) which are also referred to as vitamers. Plants, fungi and bacteria possess the biosynthetic capability to produce vitamin B6 via a de novo PLP biosynthesis [PMID 17822383] however auxotrophic organisms such as mammalians require the external uptake of the non-phosphorylated vitamers which are then being converted to PLP in the intracellular vitamin B6 salvage pathway [PMID 15483325]. Pyridoxal 5'-phosphate is considered the active form of vitamin B6 and is involved as essential cofactor in amino acid biosynthetic pathways [PMID 7840669] [PMID 11402193] [PMID 11344332] and a diversity of other enzymatic reactions [PMID 17512961] [PMID 19145213]. In plants, PLP is known as cofactor of various key enzymes which play a role in ethylene biosynthesis [PMID 10557240], chlorophyll and tetrapyrrole synthesis [PMID 12767809], de novo sphingolipid biosynthesis [PMID 11171191] and carbohydrate metabolism [PMID 6778873]. Moreover, vitamers have been shown to have antioxidant properties impeding the formation of reactive oxygen species (ROS) and are considered to be involved in stress response pathways [PMID 10687384] [PMID 17227548] [PMID 19903353] [PMID 19145213]. The vitamin B6 salvage pathway for plants is very similar to the bacterial variant (see pyridoxal 5'-phosphate salvage I). Three enzymes from plants catalyzing main reactions in the salvage pathway have been characterized so far. The non-phophorylated vitamers PL, PN, and PM are phosphorylated to PLP, PNP, and PMP through pyridoxal kinase(s). So far the phosphorylation of pyridoxal to pyridoxal 5'-phosphate has been demonstrated in wheat and Arabidopsis. Although not tested as substrates in these experiments it is expected that the pyridoxal kinase works likewise with pyridoxine and pyridoxamine [PMID 12244454] [PMID 15499907]. The reverse reactions catalyzed by phosphatases have been suggested based on homologues of microbial and animal genes that exist in plant genomes but no enzymes have been reported yet. The formed phosphorylated vitamers, i.e. pyridoxine 5'-phosphate and pyridoxamine 5'-phosphate are converted to pyridoxal 5'-phosphate by the catalytic action of pyridoxine/pyrimidine 5'-phosphate oxidases [PMID 17224143] [PMID 7138019]. In addition, a pyridoxal reductase from Arabidopsis has been purified that catalyzes the NADPH-dependent reduction of pyridoxal to pyridoxine [PMID 21533842]. Hence, it appears that plants, with the vitamin B6 salvage pathway, maintain pools of the various vitamers and possess the ability to generate and recycle non-phosphorylated and phosphorylated forms which upon demand generate the active vitamin B6 pyridoxal 5'-phosphate.
